# Vesicle trafficking > post-Golgi trafficking > coat protein recruiting > ARF-GTPase activation > class II ARF-GAP protein

Organism: Amborella trichopoda
Source: MapMan bin assignment (PLAZA 5.0)

Genes assigned to this bin (3):
- ATR0559G121
- ATR0618G028
- ATR0693G358

Identifier: 22.3.2.3.2
Parent bin: Vesicle trafficking > post-Golgi trafficking > coat protein recruiting > ARF-GTPase activation
